Protein biosynthesis > ribosome biogenesis > large ribosomal subunit (LSU) > LSU processome > 60S ribosomal subunit cytoplasmic maturation > maturation factor (GDP1)
Saccharum spontaneum, MapMan bin assignment (PLAZA 5.0)

Identifier: 17.1.2.2.3.7
Parent bin: Protein biosynthesis > ribosome biogenesis > large ribosomal subunit (LSU) > LSU processome > 60S ribosomal subunit cytoplasmic maturation

Genes assigned to this bin (4):
Sspon.01G0001490-2B, Sspon.01G0001490-4D, Sspon.01G0001490-1A, Sspon.01G0001490-3C
